IMP biosynthesis via de novo pathway in Methyloceanibacter methanicus

Class: Purine metabolism. Proteins placed by automatic annotation (unreviewed entries).

Sub-pathway: 5-amino-1-(5-phospho-D-ribosyl)imidazole from N(2)-formyl-N(1)-(5-phospho-D-ribosyl)glycinamide
Step 1 of 2: phosphoribosylformylglycinamidine synthase (EC 6.3.5.3). Genes: purL (AUC68_06465, A0A1E3VZ45), purS (AUC68_06475, A0A1E3VZ57)
  N(2)-formyl-N(1)-(5-phospho-beta-D-ribosyl)glycinamide + L-glutamine + ATP + H2O = 2-formamido-N(1)-(5-O-phospho-beta-D-ribosyl)acetamidine + L-glutamate + ADP + phosphate + H(+) [RHEA:17129]
Step 1 of 2: phosphoribosylformylglycinamidine synthase (EC 6.3.5.3); glutaminase (EC 3.5.1.2). Genes: purQ (AUC68_06470, A0A1E3W133)
  N(2)-formyl-N(1)-(5-phospho-beta-D-ribosyl)glycinamide + L-glutamine + ATP + H2O = 2-formamido-N(1)-(5-O-phospho-beta-D-ribosyl)acetamidine + L-glutamate + ADP + phosphate + H(+) [RHEA:17129]
  L-glutamine + H2O = L-glutamate + NH4(+) [RHEA:15889]
Step 2 of 2: phosphoribosylformylglycinamidine cyclo-ligase (EC 6.3.3.1). Genes: purM (AUC68_08930, A0A1E3VYS3)
  2-formamido-N(1)-(5-O-phospho-beta-D-ribosyl)acetamidine + ATP = 5-amino-1-(5-phospho-beta-D-ribosyl)imidazole + ADP + phosphate + H(+) [RHEA:23032]

Sub-pathway: 5-amino-1-(5-phospho-D-ribosyl)imidazole-4-carboxylate from 5-amino-1-(5-phospho-D-ribosyl)imidazole (N5-CAIR route)
Step 1 of 2: 5-(carboxyamino)imidazole ribonucleotide synthase (EC 6.3.4.18). Genes: purK (AUC68_03865, A0A1E3W079)
  5-amino-1-(5-phospho-beta-D-ribosyl)imidazole + hydrogencarbonate + ATP = 5-carboxyamino-1-(5-phospho-D-ribosyl)imidazole + ADP + phosphate + 2 H(+) [RHEA:19317]
Step 2 of 2: 5-(carboxyamino)imidazole ribonucleotide mutase (EC 5.4.99.18). Genes: purE (AUC68_03860, A0A1E3W101)
  5-carboxyamino-1-(5-phospho-D-ribosyl)imidazole + H(+) = 5-amino-1-(5-phospho-D-ribosyl)imidazole-4-carboxylate [RHEA:13193]

Sub-pathway: 5-amino-1-(5-phospho-D-ribosyl)imidazole-4-carboxamide from 5-amino-1-(5-phospho-D-ribosyl)imidazole-4-carboxylate
Step 1 of 2: phosphoribosylaminoimidazolesuccinocarboxamide synthase (EC 6.3.2.6). Genes: purC (AUC68_06480, A0A1E3VZU7)
  5-amino-1-(5-phospho-D-ribosyl)imidazole-4-carboxylate + L-aspartate + ATP = (2S)-2-[5-amino-1-(5-phospho-beta-D-ribosyl)imidazole-4-carboxamido]succinate + ADP + phosphate + 2 H(+) [RHEA:22628]
Step 2 of 2: adenylosuccinate lyase (EC 4.3.2.2). Genes: AUC68_06505 (A0A1E3W004)
  (2S)-2-[5-amino-1-(5-phospho-beta-D-ribosyl)imidazole-4-carboxamido]succinate = 5-amino-1-(5-phospho-beta-D-ribosyl)imidazole-4-carboxamide + fumarate [RHEA:23920]
  N(6)-(1,2-dicarboxyethyl)-AMP = fumarate + AMP [RHEA:16853]

Sub-pathway: IMP from 5-formamido-1-(5-phospho-D-ribosyl)imidazole-4-carboxamide
Step 1 of 1: IMP cyclohydrolase (EC 3.5.4.10); phosphoribosylaminoimidazolecarboxamide formyltransferase (EC 2.1.2.3). Genes: purH (AUC68_12235, A0A1E3W5Q2)
  IMP + H2O = 5-formamido-1-(5-phospho-D-ribosyl)imidazole-4-carboxamide [RHEA:18445]
  (6R)-10-formyltetrahydrofolate + 5-amino-1-(5-phospho-beta-D-ribosyl)imidazole-4-carboxamide = 5-formamido-1-(5-phospho-D-ribosyl)imidazole-4-carboxamide + (6S)-5,6,7,8-tetrahydrofolate [RHEA:22192]

Sub-pathway: N(1)-(5-phospho-D-ribosyl)glycinamide from 5-phospho-alpha-D-ribose 1-diphosphate
Step 1 of 2: amidophosphoribosyltransferase (EC 2.4.2.14). Genes: purF (AUC68_13665, A0A1E3W631)
  5-phospho-beta-D-ribosylamine + L-glutamate + diphosphate = 5-phospho-alpha-D-ribose 1-diphosphate + L-glutamine + H2O [RHEA:14905]
Step 2 of 2: phosphoribosylamine--glycine ligase (EC 6.3.4.13). Genes: purD (AUC68_14570, A0A1E3W4Q0)
  5-phospho-beta-D-ribosylamine + glycine + ATP = N(1)-(5-phospho-beta-D-ribosyl)glycinamide + ADP + phosphate + H(+) [RHEA:17453]
